A KEGG organism pathway
Organism: Lytechinus variegatus (green sea urchin) (Eukaryotes > Animals > other Deuterostomes > Echinoderms)
Genes are placed on KEGG's reference pathway by orthology. The organism may not use every step.

## Genes
121426100: histone-lysine N-methyltransferase EZH2-like isoform X1 [K11430; EC 2.1.1.356]
121413725: polycomb protein eed-like [K11462]
121414149: polycomb protein eed-like [K11462]
suz12 (121422555): polycomb protein suz12-B-like [K11463]
121413534: histone-binding protein RBBP4 [K10752]
121413594: histone-binding protein RBBP4 [K10752]
121428593: metal-response element-binding transcription factor 2-like isoform X1 [K11485]
121424058: zinc finger protein AEBP2-like [K17452]
121424376: zinc finger protein AEBP2-like [K17452]
121410270: ubiquitin carboxyl-terminal hydrolase calypso-like [K08588; EC 3.4.19.12]
121412131: UDP-N-acetylglucosamine--peptide N-acetylglucosaminyltransferase 110 kDa subunit-like isoform X1 [K09667; EC 2.4.1.255]
121417809: UDP-N-acetylglucosamine--peptide N-acetylglucosaminyltransferase 110 kDa subunit-like isoform X1 [K09667; EC 2.4.1.255]
121411311: host cell factor 1-like [K14966]
yy1 (121419202): transcriptional repressor protein YY1-like [K09201]
121423358: forkhead box protein K2-like [K09404]
121417264: E3 ubiquitin-protein ligase RING2-like [K10695; EC 2.3.2.27]
121417319: E3 ubiquitin-protein ligase RING2-like [K10695; EC 2.3.2.27]
121426185: polycomb complex protein BMI-1-A-like [K11459]
121423144: chromobox protein homolog 8-like isoform X1 [K11455]
121413740: polycomb protein Scm-like [K11461]
121414137: polycomb protein Scm-like isoform X1 [K11461]
121405573: ubiquitin-conjugating enzyme E2-17 kDa-like [K06689; EC 2.3.2.23]
121431854: ubiquitin-conjugating enzyme E2 2-like [K06689; EC 2.3.2.23]
121431905: ubiquitin-conjugating enzyme E2 D1-like [K06689; EC 2.3.2.23]
121410348: RING1 and YY1-binding protein A-like [K11468]
121424950: polycomb group RING finger protein 1-like isoform X1 [K11487]
121425094: polycomb group RING finger protein 1-like isoform X1 [K11487]
121408865: lysine-specific demethylase 2A-like isoform X1 [K10276; EC 1.14.11.27]
skp1 (121431575): S-phase kinase-associated protein 1-like [K03094]
121422628: ubiquitin carboxyl-terminal hydrolase 7-like isoform X1 [K11838; EC 3.4.19.12]
pcgf3 (121425297): polycomb group RING finger protein 3-like [K11488]
121428621: casein kinase II subunit beta [K03115]
121409144: autism susceptibility gene 2 protein-like isoform X1 [K23214]
121416582: DDB1- and CUL4-associated factor 7 isoform X1 [K11805]
121417268: DDB1- and CUL4-associated factor 7 isoform X1 [K11805]
121425860: testis-expressed protein 10-like isoform X1 [K14827]
121410967: histone lysine acetyltransferase CREBBP-like isoform X1 [K04498; EC 2.3.1.48]
121411250: histone lysine acetyltransferase CREBBP-like isoform X1 [K04498; EC 2.3.1.48]
121425225: polycomb group RING finger protein 6-like isoform X1 [K11470]
121429437: transcription factor Dp-1-like isoform X1 [K04683]
121418712: protein max-like isoform X1 [K04453]
121430700: lethal(3)malignant brain tumor-like protein 4 [K24387]
121410794: chromobox protein homolog 1-like [K11586]
121428526: WD repeat-containing protein 5 [K14963]
121430490: LOW QUALITY PROTEIN: histone deacetylase 1-like [K06067; EC 3.5.1.98]

The pathway described above: Polycomb repressive complex - Lytechinus variegatus (green sea urchin)
KEGG pathway lvg03083
Class: Genetic Information Processing > Chromosome
